MapMan bin: RNA processing > messenger ribonucleoparticle (mRNP) export > TREX/THO mRNP trafficking complex > THO subcomplex > component THOC3/Tex1
Species: Miscanthus sinensis
Database: MapMan bin assignment (PLAZA 5.0)
Identifier: 16.10.1.1.3
Parent bin: RNA processing > messenger ribonucleoparticle (mRNP) export > TREX/THO mRNP trafficking complex > THO subcomplex

Genes assigned to this bin (2):
- Misin03G134000
- Misin04G155200
